MapMan bin: Phytohormone action > jasmonic acid > perception and signal transduction > receptor complex
Species: Populus trichocarpa
Database: MapMan bin assignment (PLAZA 5.0)
Identifier: 11.7.2.1
Parent bin: Phytohormone action > jasmonic acid > perception and signal transduction
Child terms with annotated genes: Phytohormone action > jasmonic acid > perception and signal transduction > receptor complex > component COI (2); Phytohormone action > jasmonic acid > perception and signal transduction > receptor complex > component JAZ (2)

Phytohormone action > jasmonic acid > perception and signal transduction > receptor complex > component COI (2):
LOC7490347, LOC7494475

Phytohormone action > jasmonic acid > perception and signal transduction > receptor complex > component JAZ (2):
- LOC7475677 (protein TIFY 10b)
- LOC18094704 (protein TIFY 10A)
